One subsystem of 1841481 (GEMsforTrophicLevels), a genome-scale metabolic model of Seriola lalandi dorsalis: 34 reactions and 30 genes.

- H+ + NADPH + O2 + pregnenolone -> 17alpha-hydroxypregnenolone + H2O + NADP+ in the endoplasmic reticulum. HMR_1945 (EC 1.14.99.9), encoded by cyp17a1.
- 17alpha-hydroxypregnenolone + NADPH + O2 <-> acetate + dehydroepiandrosterone + H2O + NADP+ in the endoplasmic reticulum. HMR_1960 (EC 1.14.99.-), encoded by bco2b or cyp17a1 or LOC111666238 or bco2l. PMID 7578007, 10049998.
- dehydroepiandrosterone + NAD+ -> 5-androstene-3,17-dione + H+ + NADH in the endoplasmic reticulum. 3Beta-Hydroxy-Delta5-Steroid Dehydrogenase (EC 1.1.1.145), encoded by tdh2.
- 5-androstene-3,17-dione + H+ + NAD+ -> 4-androstene-3,17-dione + NADH in the endoplasmic reticulum. Steroid Delta-Isomerase (EC 5.3.3.1), encoded by tdh2. PMID 2243100, 9536209.
- 4-androstene-3,17-dione + H+ + NADPH -> NADP+ + testosterone in the endoplasmic reticulum. HMR_1974 (EC 1.1.1.62, 1.1.1.64), encoded by LOC111666424 or akr1a1a or hsd17b12a or LOC111647757 or hsd17b7 or hsd17b1 or hsd17b12b or hsd17b8 or LOC111654469 or hsd17b2 or hsd17b3 or LOC111670521. PMID 10049998.
- H+ + NADPH + testosterone -> 5-alpha-dihydrotestosterone + NADP+ in the endoplasmic reticulum. HMR_1977 (EC 1.3.1.22), encoded by srd5a1 or srd5a3 or LOC111672886 or srd5a2b. PMID 2339109, 1944596, 9208814, 17986282, 9536209.
- 5-alpha-dihydrotestosterone + NADH <-> androstenediol + H+ + NAD+ in the endoplasmic reticulum. HMR_2024 (EC 1.1.1.145), encoded by tdh2. PMID 11134149, 10487690.
- 5-alpha-dihydrotestosterone + H+ + sulfate <-> H2O + 5alpha-dihydrotestosterone-sulfate in the endoplasmic reticulum. Steryl-Sulfatase (EC 3.1.6.2), encoded by sts. PMID 11886493.
- 4-androstene-3,17-dione + H+ + NADPH <-> 5alpha-androstane-3,17-dione + NADP+ in the endoplasmic reticulum. HMR_2015 (EC 1.3.1.22), encoded by srd5a1 or srd5a3 or LOC111672886 or srd5a2b.
- 5alpha-androstane-3,17-dione + H+ + NADH -> androsterone + NAD+ in the endoplasmic reticulum. HMR_2017 (EC 1.1.1.209, 1.1.1.213, 1.1.1.50), encoded by LOC111666424 or akr1a1a or LOC111647757 or LOC111654469.
- androsterone + H+ + sulfate <-> H2O + androsterone sulfate in the endoplasmic reticulum. Steryl-Sulfatase (EC 3.1.6.2), encoded by sts. PMID 2969800.
- 5alpha-androstane-3,17-dione + H+ + NADPH -> androsterone + NADP+ in the endoplasmic reticulum. HMR_2019 (EC 1.1.1.209, 1.1.1.213, 1.1.1.50), encoded by LOC111666424 or akr1a1a or LOC111647757 or LOC111654469.
- H2O + pregnenolone sulfate -> H+ + pregnenolone + sulfate in the cytosol. HMR_1953 (EC 3.1.6.2), encoded by sts. PMID 10049998, 1606923.
- H+ + NADPH + O2 + pregnenolone -> 17alpha-hydroxypregnenolone + H2O + NADP+ in the cytosol. Steroid 17Alpha-Monooxygenase (EC 1.14.99.9), encoded by cyp17a1. PMID 10406467.
- 17alpha-hydroxypregnenolone + 2 H+ + 2 NADPH + O2 -> acetaldehyde + dehydroepiandrosterone + 2 H2O + 2 NADP+ in the cytosol. 17Alpha-Hydroxypregnenolone Acetaldehyde-Lyase (EC 4.1.2.30), encoded by cyp17a1. PMID 10406467, 9536209.
- dehydroepiandrosterone + NAD+ -> 5-androstene-3,17-dione + H+ + NADH in the cytosol. 3Beta-Hydroxy-Delta5-Steroid Dehydrogenase (EC 1.1.1.145), encoded by tdh2.
- 5-androstene-3,17-dione + H+ + NAD+ -> 4-androstene-3,17-dione + NADH in the cytosol. Steroid Delta-Isomerase (EC 5.3.3.1), encoded by tdh2. PMID 2243100, 9536209.
- 4-androstene-3,17-dione + H+ + NADPH -> NADP+ + testosterone in the cytosol. HMR_1973 (EC 1.1.1.62, 1.1.1.64), encoded by LOC111666424 or akr1a1a or hsd17b12a or LOC111647757 or hsd17b7 or hsd17b1 or hsd17b12b or hsd17b8 or LOC111654469 or hsd17b2 or hsd17b3 or LOC111670521. PMID 2197970, 8547185, 8075637, 9536209, 10049998.
- H+ + NADPH + testosterone -> 5-alpha-dihydrotestosterone + NADP+ in the cytosol. 3-Oxo-5Alpha-Steroid 4-Dehydrogenase (NADP+) (EC 1.3.1.22), encoded by srd5a1 or srd5a3 or LOC111672886 or srd5a2b. PMID 2339109, 1944596, 9208814, 17986282, 9536209.
- 5-alpha-dihydrotestosterone + H+ + NADPH <-> 5alpha-androstane-3alpha,17beta-diol + NADP+ in the cytosol. HMR_1978 (EC 1.1.1.50), encoded by LOC111666424 or akr1a1a or LOC111647757 or LOC111654469. PMID 11134149, 10487690.
- 5-alpha-dihydrotestosterone + NADH <-> androstenediol + H+ + NAD+ in the cytosol. HMR_2022 (EC 1.1.1.145), encoded by tdh2. PMID 11134149, 10487690.
- 5-alpha-dihydrotestosterone + H+ + sulfate <-> 5alpha-dihydrotestosterone-sulfate + H2O in the cytosol. HMR_2025 (EC 3.1.6.2), encoded by sts. PMID 11886493.
- 4-androstene-3,17-dione + H+ + NADPH <-> 5alpha-androstane-3,17-dione + NADP+ in the cytosol. Delta4-3-Oxosteroid 5Beta-Reductase (EC 1.3.1.3, 1.3.99.6), encoded by ENSSLDG00000000058.
- 5alpha-androstane-3,17-dione + H+ + NADH -> androsterone + NAD+ in the cytosol. 3 (Or 17)Alpha-Hydroxysteroid Dehydrogenase (EC 1.1.1.209, 1.1.1.213, 1.1.1.50), encoded by LOC111666424 or akr1a1a or LOC111647757 or LOC111654469.
- androsterone sulfate + H2O <-> androsterone + H+ + sulfate in the cytosol. HMR_2020 (EC 3.1.6.2), encoded by sts. PMID 2969800.
- 5alpha-androstane-3,17-dione + H+ + NADPH -> androsterone + NADP+ in the cytosol. 3 (Or 17)Alpha-Hydroxysteroid Dehydrogenase (EC 1.1.1.209, 1.1.1.213, 1.1.1.50), encoded by LOC111666424 or akr1a1a or LOC111647757 or LOC111654469.
- dehydroepiandrosterone + PAPS -> dehydroepiandrosterone sulfate + H+ + PAP in the cytosol. HMR_1969 (EC 2.8.2.4), encoded by LOC111667157 or LOC111667159 or ENSSLDG00000005295 or LOC111667176 or LOC111651360 or sult2st3 or LOC111652851. PMID 7589785, 10049998.
- 17alpha-hydroxypregnenolone + NADPH + O2 -> acetate + dehydroepiandrosterone + H2O + NADP+ in the cytosol. HMR_1959 (EC 1.14.99.-), encoded by bco2b or cyp17a1 or LOC111666238 or bco2l. PMID 7578007, 10049998.
- 17alpha-hydroxypregnenolone + NAD+ -> H+ + NADH + pregn-5-ene-3,20-dione-17-ol in the cytosol. 3Beta-Hydroxy-Delta5-Steroid Dehydrogenase (EC 1.1.1.145), encoded by tdh2. PMID 2243100, 2770297, 1944309, 12832414.
- pregn-5-ene-3,20-dione-17-ol -> 17alpha-hydroxyprogesterone in the cytosol. Steroid Delta-Isomerase (EC 5.3.3.1), encoded by tdh2. PMID 2243100.
- 17alpha-hydroxypregnenolone sulfate + H2O -> 17alpha-hydroxypregnenolone + H+ + sulfate in the cytosol. HMR_1963 (EC 3.1.6.2), encoded by sts. PMID 1606923, 10049998.
- H+ + NAD+ + androstenediol <-> NADH + 5-alpha-dihydrotestosterone in the mitochondria. 3Beta-Hydroxy-Delta5-Steroid Dehydrogenase (EC 1.1.1.145), encoded by tdh2. PMID 10487690, 11134149.
- H+ + sulfate + 5-alpha-dihydrotestosterone <-> H2O + 5alpha-dihydrotestosterone-sulfate in the lysosome. Steryl-Sulfatase (EC 3.1.6.2), encoded by sts. PMID 11886493.
- H+ + sulfate + androsterone <-> H2O + androsterone sulfate in the lysosome. Steryl-Sulfatase (EC 3.1.6.2), encoded by sts. PMID 2969800.

Genes: cyp17a1, sts, bco2b, LOC111666238, bco2l, tdh2, LOC111667157, LOC111667159, ENSSLDG00000005295, LOC111667176, LOC111651360, sult2st3, LOC111652851, LOC111666424, akr1a1a, hsd17b12a, LOC111647757, hsd17b7, hsd17b1, hsd17b12b, hsd17b8, LOC111654469, hsd17b2, hsd17b3, LOC111670521, srd5a1, srd5a3, LOC111672886, srd5a2b, ENSSLDG00000000058

Subsystem: Androgen metabolism